Organism: Nippostrongylus brasiliensis. Proteins placed by automatic annotation (unreviewed entries).

Sub-pathway: acetoacetate and fumarate from L-phenylalanine
Step 2 of 6: tyrosine transaminase (EC 2.6.1.5); aromatic-amino-acid transaminase (EC 2.6.1.57). Genes: NBR_LOCUS5906 (A0A0N4XTH6)
  L-tyrosine + 2-oxoglutarate = 3-(4-hydroxyphenyl)pyruvate + L-glutamate [RHEA:15093]
Step 5 of 6: maleylacetoacetate isomerase (EC 5.2.1.2). Genes: NBR_LOCUS997 (A0A0N4XEP4)
  4-maleylacetoacetate = 4-fumarylacetoacetate [RHEA:14817]
Step 6 of 6: fumarylacetoacetase (EC 3.7.1.2). Genes: NBR_LOCUS7845 (A0A158QY38)
  4-fumarylacetoacetate + H2O = acetoacetate + fumarate + H(+) [RHEA:10244]

Not placed at a step:
Other members. Genes: NBR_LOCUS11504 (A0A0N4Y624), NBR_LOCUS18223 (A0A158R3F9)

Pathway: L-phenylalanine degradation (amino-acid degradation) in Nippostrongylus brasiliensis.
